Lipopolysaccharide biosynthesis - Arcobacter iocasae
KEGG pathway aie00540
Organism: Arcobacter iocasae (Prokaryotes > Bacteria > Campylobacterota > Arcobacter)
The steps and any description are KEGG's general ones. This genome's genes are matched to them by orthology.
Only part of this genome's gene assignments is listed here.
Class: Metabolism > Glycan biosynthesis and metabolism

## KDO2-lipid A biosynthesis, Raetz pathway, LpxL-LpxM type (module M00060, partly present)
1. UDP-N-acetyl-alpha-D-glucosamine => UDP-3-O-(3-hydroxytetradecanoyl)-N-acetylglucosamine. (3R)-3-Hydroxytetradecanoyl-[acyl-carrier protein] + UDP-N-acetyl-alpha-D-glucosamine <=> Acyl-carrier protein + UDP-3-O-(3-hydroxytetradecanoyl)-N-acetylglucosamine (R04567, EC 2.3.1.129). Catalysed by UDP-N-acetylglucosamine acyltransferase: lpxA (LXN10_05910).
2. UDP-3-O-(3-hydroxytetradecanoyl)-N-acetylglucosamine => UDP-3-O-(3-hydroxytetradecanoyl)-D-glucosamine. UDP-3-O-(3-hydroxytetradecanoyl)-N-acetylglucosamine + H2O <=> UDP-3-O-(3-hydroxytetradecanoyl)-D-glucosamine + Acetate (R04587, EC 3.5.1.108). Catalysed by UDP-3-O-[3-hydroxymyristoyl] N-acetylglucosamine deacetylase: lpxC (LXN10_08950).
3. UDP-3-O-(3-hydroxytetradecanoyl)-D-glucosamine => UDP-2,3-bis(3-hydroxytetradecanoyl)glucosamine. UDP-3-O-(3-hydroxytetradecanoyl)-D-glucosamine + (3R)-3-Hydroxytetradecanoyl-[acyl-carrier protein] <=> UDP-2,3-bis(3-hydroxytetradecanoyl)glucosamine + Acyl-carrier protein (R04550, EC 2.3.1.191). Catalysed by UDP-3-O-[3-hydroxymyristoyl] glucosamine N-acyltransferase: lpxD (LXN10_15185).
4. UDP-2,3-bis(3-hydroxytetradecanoyl)glucosamine => Lipid X. Reaction R04549.
5. UDP-2,3-bis(3-hydroxytetradecanoyl)glucosamine + Lipid X => Lipid A disaccharide. UDP-2,3-bis(3-hydroxytetradecanoyl)glucosamine + Lipid X <=> UDP + Lipid A disaccharide (R04606, EC 2.4.1.182). Catalysed by lipid-A-disaccharide synthase: lpxB (LXN10_05900).
6. Lipid A disaccharide => 2,3,2'3'-Tetrakis(3-hydroxytetradecanoyl)-D-glucosaminyl-1,6-beta-D-glucosamine 1,4'-bisphosphate. Reaction R04657.
7. 2,3,2'3'-Tetrakis(3-hydroxytetradecanoyl)-D-glucosaminyl-1,6-beta-D-glucosamine 1,4'-bisphosphate => 3-Deoxy-D-manno-octulosonyl-lipid IV(A). 2,3,2'3'-Tetrakis(3-hydroxytetradecanoyl)-D-glucosaminyl-1,6-beta-D-glucosamine 1,4'-bisphosphate + CMP-3-deoxy-D-manno-octulosonate <=> 3-Deoxy-D-manno-octulosonyl-lipid IV(A) + CMP (R04658, EC 2.4.99.12). Catalysed by 3-deoxy-D-manno-octulosonic-acid transferase: waaA (LXN10_03235).
8. 3-Deoxy-D-manno-octulosonyl-lipid IV(A) => KDO2-lipid IVA. 3-Deoxy-D-manno-octulosonyl-lipid IV(A) + CMP-3-deoxy-D-manno-octulosonate <=> KDO2-lipid IVA + CMP (R05074, EC 2.4.99.13). Catalysed by 3-deoxy-D-manno-octulosonic-acid transferase: waaA.
9. KDO2-lipid IVA => Lauroyl-KDO2-lipid IV(A). Reaction R05146.
10. Lauroyl-KDO2-lipid IV(A) => KDO2-lipid A. Reaction R05075.

## Further reactions
3-Deoxy-D-manno-octulosonyl-lipid IV(A) + CMP-3-deoxy-D-manno-octulosonate <=> Di[3-deoxy-D-manno-octulosonyl]-lipid IV(A) + CMP (R06285, EC 2.4.99.13). Catalysed by 3-deoxy-D-manno-octulosonic-acid transferase: waaA.

## Other genes on the map
LXN10_01875: glycosyltransferase family 9 protein [K02843; EC 2.4.99.24]
LXN10_01880: glycosyltransferase family 4 protein [K02844; EC 2.4.1.-]
rfaQ (LXN10_01920): lipopolysaccharide heptosyltransferase III [K02849; EC 2.4.99.25]
